Organism: Dermatophilus congolensis NCTC13039, genome GCF_900187045.1 (Actinomycetota); 15 of 23 orthologous groups of one pathway present.

- AroG2, 3-deoxy-D-arabino-heptulosonate 7-phosphate (DAHP) synthase (COG3200; EC 2.5.1.54): CKV89_RS09170 (WP_028326418.1, 454 aa)
- AroB, 3-dehydroquinate synthetase (COG0337; EC 4.2.3.4): CKV89_RS06025 (WP_084441438.1, 383 aa)
- AroD, 3-dehydroquinate dehydratase (COG0710; EC 4.2.1.10): CKV89_RS02550 (WP_051277610.1, 269 aa)
- AroE, Shikimate 5-dehydrogenase (COG0169; EC 1.1.1.25): CKV89_RS06010 (WP_051277767.1, 313 aa)
- AroK, Shikimate kinase (COG0703; EC 2.7.1.71): CKV89_RS06020 (WP_028327980.1, 178 aa)
- AroA, 5-enolpyruvylshikimate-3-phosphate synthase (COG0128; EC 2.5.1.19): CKV89_RS09415 (WP_231935377.1, 441 aa)
- AroC, Chorismate synthase (COG0082; EC 4.2.3.5): CKV89_RS06015 (WP_028327981.1, 406 aa)
- PheA, Chorismate mutase (COG1605; EC 5.4.99.5): CKV89_RS06130 (WP_051277763.1, 115 aa)
- TrpE, Anthranilate/para-aminobenzoate synthases component I (COG0147): CKV89_RS08805 (WP_231935495.1, 504 aa), CKV89_RS11340 (WP_154657590.1, 633 aa)
- PabA, Anthranilate/para-aminobenzoate synthase component II (glutamine amidotransferase) (COG0512): CKV89_RS02045 (WP_028327222.1, 215 aa)
- TrpD, Anthranilate phosphoribosyltransferase glycosyltransferase domain (COG0547; EC 2.4.2.18): CKV89_RS09200 (WP_028326421.1, 355 aa)
- TrpF, Phosphoribosylanthranilate isomerase (COG0135; EC 5.3.1.24): CKV89_RS02300 (WP_197697066.1, 199 aa)
- TrpC, Indole-3-glycerol phosphate synthase (COG0134; EC 4.1.1.48): CKV89_RS08790 (WP_034400569.1, 273 aa)
- TrpA, Tryptophan synthase alpha chain (COG0159; EC 4.2.1.20): CKV89_RS08780 (WP_028326347.1, 273 aa)
- TrpB, Tryptophan synthase beta chain (COG0133; EC 4.2.1.20): CKV89_RS08785 (WP_051277090.1, 395 aa)
Not found in this genome: AroGA (COG2876), AroG1 (COG0722), AroQ (COG0757), AroK2 (COG1685), AroH (COG4401), PheA2 (COG0077), TyrA (COG0287), TrpB2 (COG1350)

Pathway or system: Aromatic amino acid biosynthesis.
